Organism: Rhodocyclus tenuis. Proteins placed by automatic annotation (unreviewed entries).

Sub-pathway: (S)-malate from isocitrate
Step 2 of 2: malate synthase (EC 2.3.3.9). Genes: GGD90_001174 (A0A840G607)
  glyoxylate + acetyl-CoA + H2O = (S)-malate + CoA + H(+) [RHEA:18181]

Pathway: glyoxylate cycle (carbohydrate metabolism) in Rhodocyclus tenuis.
